allantoin degradation to glyoxylate II

Organism: Olea europaea var. sylvestris
Source: Oeuropaea_sylvestrisCyc enzyme list, placed on PMN pathways by enzyme name (computationally predicted pathway/genome database)

Identifier: PWY-5692
Pathway class: Allantoin Degradation
Sub-pathways: allantoin degradation to ureidoglycolate II (ammonia producing)
Evidence in the reference record: experimental
References: PMID 10860551

Summary (from the reference record of this pathway):
As part of the allantoin degradation pathway, allantoate can be converted to S-ureidoglycolate in two routes. In one route (EC 3.5.3.4) the nitrogen is liberated as urea and in the other (EC 3.5.3.9) it is liberated as ammonia (the later route is performed in two steps, via the intermediate a (-)-ureidoglycine). In addition, there are two possible routes from S-ureidoglycolate to glyoxylate: In one route (EC 4.3.2.3) nitrogen is liberated as urea, and the other (EC 3.5.3.19) it is liberated as ammonia. There has been an ongoing debate which of these routes is used by the soy bean plant Glycine max. Early reports found that different cultivars were utilizing different routes [PMID 16664492, 16664133, 16665292, 16666035, 10944160]. Specifically, [PMID 16666035] reported that this plant is the first organism in which the whole pathway proceeds without production of urea, and this pathway is described here. It should be noted that a later study questioned this statement, suggesting that the previous investigations may have been misled by side effects of the enzyme inhibitor used. That study proposed that both cultivars are utilizing the same degradation pathway, in which the route from allantoate to S-ureidoglycolate involves the production of ammonia, while the conversion of S-ureidoglycolate to glyoxylate was carried out by EC 4.3.2.3, resulting in production of urea [PMID 15020640] (see allantoin degradation to glyoxylate III).

Steps:
[allantoin degradation to ureidoglycolate II (ammonia producing)]
1. (S)-(+)-allantoin [out] + H+ [out] => (S)-(+)-allantoin [in] + H+ [in] (TRANS-RXN0-444; location: inner membrane (sensu Gram-negative Bacteria))
   no enzyme is linked to this step in the database
2. (S)-(+)-allantoin + H2O => H+ + allantoate (EC 3.5.2.5; ALLANTOINASE-RXN)
   no enzyme is linked to this step in the database
3. 2 H+ + allantoate + H2O => (S)-ureidoglycine + ammonium + CO2 (EC 3.5.3.9; ALLANTOATE-DEIMINASE-RXN)
   enzyme: allantoate amidohydrolase, encoded by Oeu025263.1, Oeu046922.1
4. (S)-ureidoglycine + H2O => (S)-ureidoglycolate + ammonium (EC 3.5.3.26; URUR-RXN)
   enzyme: (S)-ureidoglycine aminohydrolase, encoded by Oeu040463.1, Oeu012348.1
5. 2 H+ + H2O + (S)-ureidoglycolate => 2 ammonium + CO2 + glyoxylate (EC 3.5.1.116; UREIDOGLYCOLATE-HYDROLASE-RXN)
   enzyme: ureidoglycolate amidohydrolase, encoded by Oeu032589.1, Oeu002606.1

Genes (6): Oeu025263.1, Oeu046922.1, Oeu040463.1, Oeu012348.1, Oeu032589.1, Oeu002606.1
